Lipoprotein biosynthesis (signal peptide cleavage) in Adhaeretor mobilis

Class: Protein modification. Proteins placed by automatic annotation (unreviewed entries).

Other members. Genes: lspA (HG15A2_31930, A0A517MYA2)
